MapMan bin: RNA biosynthesis > transcriptional regulation > transcription factor (GRAS)
Species: Brassica napus
Database: MapMan bin assignment (PLAZA 5.0)
Identifier: 15.5.12
Parent bin: RNA biosynthesis > transcriptional regulation

Genes assigned to this bin (103):
A01p01360, A01p02200, A01p20160, A01p26170, A02p11780, A02p13630, A02p37260, A03p20780, A03p25060, A03p65430, A04p01530, A04p15070, A04p15100, A04p22050, A05p20070, A05p20210, A05p35400, A05p43800, A06p00160, A06p03020, A06p03130, A06p17490, A06p39350, A06p44280, A07p02150,
A07p06640, A07p15140, A07p16470, A07p17160, A07p19470, A07p19480, A07p23810, A08p03160, A08p12940, A08p22710, A08p35610, A09p00710, A09p04320, A09p13450, A09p15690, A09p23510, A09p43100, A09p47220, A09p66350, A09p66360, A10p06040, A10p10060, A10p12780, A10p16670, A10p21900,
BNapus_Darmor_BZH_scaffold_232p00140, C01p01520, C01p02390, C01p25280, C01p33280, C02p19610, C02p21990, C02p56290, C03p24430, C03p29900, C03p70750, C03p70760, C03p79240, C03p89620, C04p21880, C04p21890, C04p32030, C04p49330, C04p58170, C05p05530, C05p20310, C05p33540, C05p33880, C05p53620, C05p63380,
C06p05630, C06p05760, C06p10520, C06p25020, C07p04280, C07p10050, C07p22210, C07p24190, C07p25020, C07p32180, C07p38920, C07p61880, C07p62530, C08p03120, C08p25010, C08p29480, C08p50520, C08p50530, C09p00140, C09p04590, C09p04620, C09p15940, C09p18920, C09p30340, C09p41890,
C09p46310, C09p51860, C09p59650
